Pathway: Homologous recombination - Pandoraea thiooxydans
KEGG pathway ptx03440
Organism: Pandoraea thiooxydans (Prokaryotes > Bacteria > Betaproteobacteria > Pandoraea)
Projected from a reference pathway through KEGG orthologs, so not all of it need apply to this organism.
Class: Genetic Information Processing > Replication and repair

Genes:
ABW99_03120: single-stranded-DNA-specific exonuclease RecJ [K07462; EC 3.1.-.-]
ABW99_14160: single-stranded DNA-binding protein [K03111]
ABW99_09865: recombination protein RecR [K06187]
ABW99_13295: recombinase RecA [K03553]
ABW99_10585: DNA polymerase I [K02335; EC 2.7.7.7]
ABW99_19140: Holliday junction DNA helicase RuvA [K03550]
ABW99_19135: Holliday junction DNA helicase RuvB [K03551; EC 5.6.2.4]
ABW99_19145: crossover junction endodeoxyribonuclease RuvC [K01159; EC 3.1.21.10]
ABW99_19245: ATP-dependent DNA helicase RecG [K03655; EC 5.6.2.4]
ABW99_00980: exodeoxyribonuclease V subunit beta [K03582; EC 3.1.11.5]
ABW99_00975: exodeoxyribonuclease V subunit gamma [K03583; EC 3.1.11.5]
ABW99_00985: exodeoxyribonuclease V subunit alpha [K03581; EC 3.1.11.5]
ABW99_01060: DNA polymerase III subunit alpha [K02337; EC 2.7.7.7]
ABW99_16895: DNA polymerase III subunit beta [K02338; EC 2.7.7.7]
ABW99_09875: DNA polymerase III, subunit gamma and tau [K02343; EC 2.7.7.7]
ABW99_13590: DNA polymerase III subunit delta [K02340; EC 2.7.7.7]
ABW99_06465: DNA polymerase III subunit delta' [K02341; EC 2.7.7.7]
ABW99_11450: DNA polymerase III subunit epsilon [K02342; EC 2.7.7.7]
ABW99_15150: ethanolamine utilization protein [K02342; EC 2.7.7.7]
ABW99_01740: DNA polymerase III subunit chi [K02339; EC 2.7.7.7]
ABW99_17650: primosomal protein N' [K04066; EC 5.6.2.4]
ABW99_08705: primosomal replication protein N [K02686]
